D-Alanine metabolism in Kosakonia quasisacchari
Subsystem of 2529380.3 (emmamglass/ProbioticsAndWomensHealth), a genome-scale metabolic model of Kosakonia quasisacchari. It holds 3 reactions and 11 genes.
The model file names no subsystems; reactions are grouped by the subsystem or pathway that their identifiers have in BiGG, VMH, KEGG or MetaCyc, so a group may be only a fragment of its pathway.
The model names genes by KEGG entries, such as enr:H650_00715. These are probably homologs, not this organism's own genes.

- L-Alanine <-> D-Alanine in the cytosol. ALAR (EC 5.1.1.1), encoded by enr:H650_00715 or rrs:RoseRS_2559 or enr:H650_16905.
- ATP + 2 D-Alanine -> ADP + Phosphate + H+ + Ala-Ala in the cytosol. ALAALAr (EC 6.3.2.4), encoded by mbg:BN140_1773 or gme:Gmet_0415 or enr:H650_20335 or ksa:C813_11290.
- (Ribitol phosphate)n + ATP + D-Alanine <-> O-D-Alanyl-poly(ribitol phosphate) + PPi + AMP + H+ in the cytosol. D-Alanine:poly(ribitol phosphate) ligase (AMP-forming) (EC 6.1.1.13), encoded by ksa:C813_05160 or clb:Clo1100_0885 or mcab:HXZ27_18765 or ksa:C813_05165.